# Butanoate metabolism - Xenorhabdus sp. TH1
KEGG pathway xet00650
Organism: Xenorhabdus sp. TH1 (Prokaryotes > Bacteria > Enterobacteria > Xenorhabdus)
Genes are placed on KEGG's reference pathway by orthology. The organism may not use every step.
Only part of this genome's gene assignments is listed here.
Class: Metabolism > Carbohydrate metabolism

[Reactions]
  Succinate <=> Fumarate. Quinone + Succinate <=> Hydroquinone + Fumarate (R02164, EC 1.3.5.1). Catalysed by succinate dehydrogenase flavoprotein subunit: sdhA (WDV74_11235); succinate dehydrogenase membrane anchor subunit: sdhD (WDV74_11240); succinate dehydrogenase flavoprotein subunit: frdA (WDV74_01500); succinate dehydrogenase subunit C: frdC (WDV74_01490); succinate dehydrogenase subunit D: frdD (WDV74_01485).
  Pyruvate => Acetyl-CoA. Acetyl-CoA + Formate <=> CoA + Pyruvate (R00212, EC 2.3.1.54). Catalysed by formate C-acetyltransferase: pflB (WDV74_10605).
  Pyruvate => (S)-2-Acetolactate. (S)-2-Acetolactate + CO2 <=> 2 Pyruvate (R00226, EC 2.2.1.6). Catalysed by acetolactate synthase I/III small subunit: ilvN (WDV74_03725); acetolactate synthase II small subunit: ilvM (WDV74_15550).
  Butanal => Butanoyl-CoA. Butanal + CoA + NAD+ <=> Butanoyl-CoA + NADH + H+ (R01172, EC 1.2.1.10). Catalysed by acetaldehyde dehydrogenase / alcohol dehydrogenase: adhE (WDV74_09160).
  Crotonoyl-CoA <=> (S)-3-Hydroxybutanoyl-CoA. (S)-3-Hydroxybutanoyl-CoA <=> Crotonoyl-CoA + H2O (R03026, EC 4.2.1.17). Catalysed by enoyl-CoA hydratase: paaF (WDV74_00495); 3-hydroxyacyl-CoA dehydrogenase / enoyl-CoA hydratase / 3-hydroxybutyryl-CoA epimerase: fadJ (WDV74_05130); 3-hydroxyacyl-CoA dehydrogenase / enoyl-CoA hydratase / 3-hydroxybutyryl-CoA epimerase / enoyl-CoA isomerase: fadB (WDV74_03135).
  (S)-3-Hydroxybutanoyl-CoA <=> Acetoacetyl-CoA. (S)-3-Hydroxybutanoyl-CoA + NAD+ <=> Acetoacetyl-CoA + NADH + H+ (R01975, EC 1.1.1.35). Catalysed by 3-hydroxyacyl-CoA dehydrogenase / enoyl-CoA hydratase / 3-hydroxybutyryl-CoA epimerase: fadJ; 3-hydroxyacyl-CoA dehydrogenase / enoyl-CoA hydratase / 3-hydroxybutyryl-CoA epimerase / enoyl-CoA isomerase: fadB.
  (S)-3-Hydroxybutanoyl-CoA <=> (R)-3-Hydroxybutanoyl-CoA (R03276, EC 5.1.2.3). Catalysed by 3-hydroxyacyl-CoA dehydrogenase / enoyl-CoA hydratase / 3-hydroxybutyryl-CoA epimerase: fadJ; 3-hydroxyacyl-CoA dehydrogenase / enoyl-CoA hydratase / 3-hydroxybutyryl-CoA epimerase / enoyl-CoA isomerase: fadB.
